Pathway: Pentose and glucuronate interconversions - Cylindrospermum stagnale
KEGG pathway csg00040
Organism: Cylindrospermum stagnale (Prokaryotes > Bacteria > Cyanobacteriota > Cylindrospermum)
Derived from the reference map by orthology, which does not show that the pathway is active here.
Class: Metabolism > Carbohydrate metabolism

Reactions:
- UDP-glucose <=> UDP-glucuronate. UDP-glucose + H2O + 2 NAD+ <=> UDP-glucuronate + 2 NADH + 2 H+ (R00286, EC 1.1.1.22). Catalysed by UDPglucose 6-dehydrogenase: Cylst_3189.
- Xylitol <=> D-Xylulose. Xylitol + NAD+ <=> D-Xylulose + NADH + H+ (R01896, EC 1.1.1.14). Catalysed by L-iditol 2-dehydrogenase: Cylst_0709, Cylst_5279.
- D-Glucose 1-phosphate => UDP-glucose. UTP + D-Glucose 1-phosphate <=> Diphosphate + UDP-glucose (R00289, EC 2.7.7.9). Catalysed by UTP--glucose-1-phosphate uridylyltransferase: Cylst_0980; UTP---glucose-1-phosphate uridylyltransferase: Cylst_3834.
- D-Ribulose 5-phosphate <=> D-Xylulose 5-phosphate (R01529, EC 5.1.3.1). Catalysed by ribulose-phosphate 3-epimerase: Cylst_6003.
- D-Ribulose <=> D-Ribulose 5-phosphate. ATP + D-Ribulose <=> ADP + D-Ribulose 5-phosphate (R01526, EC 2.7.1.47). Catalysed by D-ribulokinase: Cylst_2160.
